Glutamate metabolism in Streptomyces rochei NRRL B 2410
Subsystem of EMBL GEMs Streptomyces rochei NRRL B 2410, a genome-scale metabolic model of Streptomyces rochei NRRL B 2410. It holds 6 reactions and 13 genes.
The model file names no subsystems; reactions are grouped by the subsystem or pathway that their identifiers have in BiGG, VMH, KEGG or MetaCyc, so a group may be only a fragment of its pathway.

1. Glutamine synthetase (GLNS), EC 6.3.1.2
   ATP + L-Glutamate + Ammonium => ADP + L-Glutamine + H+ + Phosphate  (cytosol)
   Genes: glnII or WP_086877579.1 or (glnA and glnA2 and WP_086877579.1 and WP_086878304.1)

2. Glutaminase (GLUN), EC 6.3.5.5
   L-Glutamine + H2O => L-Glutamate + Ammonium  (cytosol)
   Genes: WP_078494985.1 or WP_086877795.1

3. Glutamate Decarboxylase (GLUDC), EC 4.1.1.15
   L-Glutamate + H+ => 4-Aminobutanoate + CO2  (cytosol)
   Genes: gad or WP_086878580.1

4. Glutamate dehydrogenase  NAD (GLUDxi), EC 1.4.1.4
   L-Glutamate + H2O + Nicotinamide adenine dinucleotide => 2-Oxoglutarate + H+ + Nicotinamide adenine dinucleotide - reduced + Ammonium  (cytosol)
   Genes: WP_019325729.1

5. Glutamate dehydrogenase (NADP) (GLUDy), EC 1.4.1.4
   L-Glutamate + H2O + Nicotinamide adenine dinucleotide phosphate <=> 2-Oxoglutarate + H+ + Nicotinamide adenine dinucleotide phosphate - reduced + Ammonium  (cytosol)
   Genes: WP_078855241.1

6. Glutamate synthase (NADPH) (GLUSy), EC 1.4.1.13
   2-Oxoglutarate + L-Glutamine + H+ + Nicotinamide adenine dinucleotide phosphate - reduced => 2 L-Glutamate + Nicotinamide adenine dinucleotide phosphate  (cytosol)
   Genes: P7W03_RS10080 and WP_086878447.1

Genes: glnII, WP_086877579.1, glnA, glnA2, WP_086878304.1, gad, WP_086878580.1, WP_019325729.1, WP_078855241.1, WP_078494985.1, WP_086877795.1, P7W03_RS10080, WP_086878447.1